Pentose phosphate pathway in Cellulomonas humilata

Class: Carbohydrate degradation. Proteins placed by automatic annotation (unreviewed entries).

Sub-pathway: D-glyceraldehyde 3-phosphate and beta-D-fructose 6-phosphate from D-ribose 5-phosphate and D-xylulose 5-phosphate (non-oxidative stage)
Step 2 of 3: transaldolase (EC 2.2.1.2). Genes: tal (HP550_20520, A0A7Y6A4H9)
  D-sedoheptulose 7-phosphate + D-glyceraldehyde 3-phosphate = D-erythrose 4-phosphate + beta-D-fructose 6-phosphate [RHEA:17053]

Sub-pathway: D-ribulose 5-phosphate from D-glucose 6-phosphate (oxidative stage)
Step 1 of 3: glucose-6-phosphate dehydrogenase (NADP(+)) (EC 1.1.1.49); glucose-6-phosphate dehydrogenase [NAD(P)(+)] (EC 1.1.1.363). Genes: zwf (HP550_08020, A0A7Y6A038), zwf (HP550_20525, A0A7Y6A667)
  D-glucose 6-phosphate + NADP(+) = 6-phospho-D-glucono-1,5-lactone + NADPH + H(+) [RHEA:15841]
Step 2 of 3: 6-phosphogluconolactonase (EC 3.1.1.31). Genes: pgl (HP550_20535, A0A7Y6A6L8)
  6-phospho-D-glucono-1,5-lactone + H2O = 6-phospho-D-gluconate + H(+) [RHEA:12556]
Step 3 of 3: phosphogluconate dehydrogenase (NADP(+)-dependent, decarboxylating) (EC 1.1.1.44). Genes: gndA (HP550_11520, A0A7Y6A1C7)
  6-phospho-D-gluconate + NADP(+) = D-ribulose 5-phosphate + CO2 + NADPH [RHEA:10116]
